RAB31: predicted functional interactions
Reactome functional interaction network. Organism: Homo sapiens.

- RAB31 has a predicted functional interaction (classifier score) with EEA1 (0.91), RAB10 (0.88), RAB1A (0.95), RAB1B (0.89), RAB20 (0.91), RAB22A (0.98), RAB5A (0.95), RAB5B (0.90), RAB6A (0.89), RAB7A (0.90).